Glycine, serine, alanine, and threonine metabolism in Alcanivorax jadensis T9
Subsystem of EMBL GEMs Alcanivorax jadensis T9, a genome-scale metabolic model of Alcanivorax jadensis T9. It holds 3 reactions and 2 genes.
The model file names no subsystems; reactions are grouped by the subsystem or pathway that their identifiers have in BiGG, VMH, KEGG or MetaCyc, so a group may be only a fragment of its pathway.

- L-Homoserine + NAD+ ⇌ L-Aspartate 4-semialdehyde + H+ + NADH in the cytosol. HSDx (EC 1.1.1.3), encoded by T9A_RS09960.
- L-Allo-threonine → Acetaldehyde + Glycine in the cytosol. L-allo-Threonine Aldolase (EC 4.1.2.5), encoded by glyA.
- L-Threonine → Acetaldehyde + Glycine in the cytosol. Threonine aldolase (EC 4.1.2.5), encoded by glyA.

Genes: T9A_RS09960, glyA